Pathway: Carbapenem biosynthesis - Sulfonitrofixus jiaomeiensis
KEGG pathway sji00332
Organism: Sulfonitrofixus jiaomeiensis (Prokaryotes > Bacteria > Campylobacterota > Sulfonitrofixus)
Derived from the reference map by orthology, which does not show that the pathway is active here.
Only part of this genome's gene assignments is listed here.
Class: Metabolism > Biosynthesis of other secondary metabolites

Reactions
- L-Glutamate => L-Glutamyl 5-phosphate. ATP + L-Glutamate <=> ADP + L-Glutamyl 5-phosphate (R00239, EC 2.7.2.11). Catalysed by glutamate 5-kinase: proB (WCY20_05725), proB (WCY20_09630).
